Organism: Ostreococcus lucimarinus
Source: MapMan bin assignment (Mercator4 X4, Ensembl Plants 39)

NAA10 catalytic component (1):
- OSTLU_7944 (hypothetical protein)

NAA15 auxiliary component (1):
OSTLU_48350

MapMan bin: Protein modification > acetylation > NatA-type N-terminal acetylase complex
Identifier: 18.6.1
Parent bin: Protein modification > acetylation
Child terms with annotated genes: Protein modification > acetylation > NatA-type N-terminal acetylase complex > NAA10 catalytic component (1); Protein modification > acetylation > NatA-type N-terminal acetylase complex > NAA15 auxiliary component (1)
